L-serine biosynthesis in Micromonospora inositola

Class: Amino-acid biosynthesis. Proteins placed by automatic annotation (unreviewed entries).

Sub-pathway: L-serine from 3-phospho-D-glycerate
Step 1 of 3: phosphoglycerate dehydrogenase (EC 1.1.1.95); 2-oxoglutarate reductase (EC 1.1.1.399). Genes: GA0070613_0443 (A0A1C5GVH5)
  (2R)-3-phosphoglycerate + NAD(+) = 3-phosphooxypyruvate + NADH + H(+) [RHEA:12641]
  (R)-2-hydroxyglutarate + NAD(+) = 2-oxoglutarate + NADH + H(+) [RHEA:49612]
Step 2 of 3: phosphoserine transaminase (EC 2.6.1.52). Genes: GA0070613_1340 (A0A1C5HHR1)
  O-phospho-L-serine + 2-oxoglutarate = 3-phosphooxypyruvate + L-glutamate [RHEA:14329]
  4-(phosphooxy)-L-threonine + 2-oxoglutarate = (R)-3-hydroxy-2-oxo-4-phosphooxybutanoate + L-glutamate [RHEA:16573]
